Lipoprotein biosynthesis (diacylglyceryl transfer) in Tersicoccus phoenicis

Class: Protein modification. Proteins placed by automatic annotation (unreviewed entries).

Member: phosphatidylglycerol--prolipoprotein diacylglyceryl transferase (EC 2.5.1.145). Genes: lgt (BKD30_07270, A0A1R1LBC1)
  L-cysteinyl-[prolipoprotein] + a 1,2-diacyl-sn-glycero-3-phospho-(1'-sn-glycerol) = an S-1,2-diacyl-sn-glyceryl-L-cysteinyl-[prolipoprotein] + sn-glycerol 1-phosphate + H(+) [RHEA:56712]
